L-cysteine biosynthesis in Corallococcus aberystwythensis

Class: Amino-acid biosynthesis. Proteins placed by automatic annotation (unreviewed entries).

Sub-pathway: L-cysteine from L-serine
Step 2 of 2: cysteine synthase (EC 2.5.1.47). Genes: cysK (D7W81_30450, A0A3A8PSB1)
  O-acetyl-L-serine + hydrogen sulfide = L-cysteine + acetate [RHEA:14829]
